Pathway: Metabolism of xenobiotics by cytochrome P450 - Battus philenor (pipe-vine swallowtail)
KEGG pathway bphi00980
Organism: Battus philenor (pipe-vine swallowtail) (Eukaryotes > Animals > Insects > Lepidoptera)
The steps and any description are KEGG's general ones. This genome's genes are matched to them by orthology.
Class: Metabolism > Xenobiotics biodegradation and metabolism

## Reactions
(1R,2S)-Naphthalene 1,2-oxide => (1R)-Hydroxy-(2R)-glutathionyl-1,2-dihydronaphthalene. (1R,2S)-Naphthalene 1,2-oxide + Glutathione <=> (1R)-Hydroxy-(2R)-glutathionyl-1,2-dihydronaphthalene (R07002, EC 2.5.1.18). Catalysed by glutathione S-transferase: 137920125, 137921428, 137921736, 137921791, gfzf (137922663), GSTd1 (137922902), GSTe6 (137923425), 137924063, 137925563, GSTd2 (137925575), GSTo3 (137926117), 137926479, 137929313, 137929871, GSTt1 (137933608); prostaglandin-H2 D-isomerase / glutathione transferase: 137918863, GstS1 (137918917), 137922912, 137927413.
1,2-Dihydronaphthalene-1,2-diol => Naphthalene-1,2-diol. 1,2-Dihydronaphthalene-1,2-diol + NADP+ <=> Naphthalene-1,2-diol + NADPH + H+ (R07015, EC 1.3.1.20). Catalysed by dihydrodiol dehydrogenase / D-xylose 1-dehydrogenase (NADP): 137926650, 137926892, 137927019.
(1S,2R)-Naphthalene 1,2-oxide => (1R)-Glutathionyl-(2R)-hydroxy-1,2-dihydronaphthalene. (1S,2R)-Naphthalene 1,2-oxide + Glutathione <=> (1R)-Glutathionyl-(2R)-hydroxy-1,2-dihydronaphthalene (R07003, EC 2.5.1.18). Catalysed by glutathione S-transferase: 137920125, 137921428, 137921736, 137921791, gfzf, GSTd1, GSTe6, 137924063, 137925563, GSTd2, GSTo3, 137926479, 137929313, 137929871, GSTt1; prostaglandin-H2 D-isomerase / glutathione transferase: 137918863, GstS1, 137922912, 137927413.
(1S,2R)-Naphthalene 1,2-oxide => (1S)-Hydroxy-(2S)-glutathionyl-1,2-dihydronaphthalene. (1S,2R)-Naphthalene 1,2-oxide + Glutathione <=> (1S)-Hydroxy-(2S)-glutathionyl-1,2-dihydronaphthalene (R07004, EC 2.5.1.18). Catalysed by glutathione S-transferase: 137920125, 137921428, 137921736, 137921791, gfzf, GSTd1, GSTe6, 137924063, 137925563, GSTd2, GSTo3, 137926479, 137929313, 137929871, GSTt1; prostaglandin-H2 D-isomerase / glutathione transferase: 137918863, GstS1, 137922912, 137927413.
1-Nitronaphthalene-7,8-oxide => 1-Nitro-7-hydroxy-8-glutathionyl-7,8-dihydronaphthalene. 1-Nitronaphthalene-7,8-oxide + Glutathione <=> 1-Nitro-7-hydroxy-8-glutathionyl-7,8-dihydronaphthalene (R07023, EC 2.5.1.18). Catalysed by glutathione S-transferase: 137920125, 137921428, 137921736, 137921791, gfzf, GSTd1, GSTe6, 137924063, 137925563, GSTd2, GSTo3, 137926479, 137929313, 137929871, GSTt1; prostaglandin-H2 D-isomerase / glutathione transferase: 137918863, GstS1, 137922912, 137927413.
1-Nitronaphthalene-7,8-oxide => 1-Nitro-7-glutathionyl-8-hydroxy-7,8-dihydronaphthalene. 1-Nitronaphthalene-7,8-oxide + Glutathione <=> 1-Nitro-7-glutathionyl-8-hydroxy-7,8-dihydronaphthalene (R07024, EC 2.5.1.18). Catalysed by glutathione S-transferase: 137920125, 137921428, 137921736, 137921791, gfzf, GSTd1, GSTe6, 137924063, 137925563, GSTd2, GSTo3, 137926479, 137929313, 137929871, GSTt1; prostaglandin-H2 D-isomerase / glutathione transferase: 137918863, GstS1, 137922912, 137927413.
1-Nitronaphthalene-5,6-oxide => 1-Nitro-5-hydroxy-6-glutathionyl-5,6-dihydronaphthalene. 1-Nitronaphthalene-5,6-oxide + Glutathione <=> 1-Nitro-5-hydroxy-6-glutathionyl-5,6-dihydronaphthalene (R07025, EC 2.5.1.18). Catalysed by glutathione S-transferase: 137920125, 137921428, 137921736, 137921791, gfzf, GSTd1, GSTe6, 137924063, 137925563, GSTd2, GSTo3, 137926479, 137929313, 137929871, GSTt1; prostaglandin-H2 D-isomerase / glutathione transferase: 137918863, GstS1, 137922912, 137927413.
1-Nitronaphthalene-5,6-oxide => 1-Nitro-5-glutathionyl-6-hydroxy-5,6-dihydronaphthalene. 1-Nitronaphthalene-5,6-oxide + Glutathione <=> 1-Nitro-5-glutathionyl-6-hydroxy-5,6-dihydronaphthalene (R07026, EC 2.5.1.18). Catalysed by glutathione S-transferase: 137920125, 137921428, 137921736, 137921791, gfzf, GSTd1, GSTe6, 137924063, 137925563, GSTd2, GSTo3, 137926479, 137929313, 137929871, GSTt1; prostaglandin-H2 D-isomerase / glutathione transferase: 137918863, GstS1, 137922912, 137927413.
Bromobenzene-3,4-oxide => 3,4-Dihydro-3-hydroxy-4-S-glutathionyl bromobenzene. Bromobenzene-3,4-oxide + Glutathione <=> 3,4-Dihydro-3-hydroxy-4-S-glutathionyl bromobenzene (R07069, EC 2.5.1.18). Catalysed by glutathione S-transferase: 137920125, 137921428, 137921736, 137921791, gfzf, GSTd1, GSTe6, 137924063, 137925563, GSTd2, GSTo3, 137926479, 137929313, 137929871, GSTt1; prostaglandin-H2 D-isomerase / glutathione transferase: 137918863, GstS1, 137922912, 137927413.
Bromobenzene-2,3-oxide => 2,3-Dihydro-2-S-glutathionyl-3-hydroxy bromobenzene. Bromobenzene-2,3-oxide + Glutathione <=> 2,3-Dihydro-2-S-glutathionyl-3-hydroxy bromobenzene (R07070, EC 2.5.1.18). Catalysed by glutathione S-transferase: 137920125, 137921428, 137921736, 137921791, gfzf, GSTd1, GSTe6, 137924063, 137925563, GSTd2, GSTo3, 137926479, 137929313, 137929871, GSTt1; prostaglandin-H2 D-isomerase / glutathione transferase: 137918863, GstS1, 137922912, 137927413.
Benzo[a]pyrene-7,8-dihydrodiol => 7,8-Dihydro-7-hydroxy-8-S-glutathionyl-benzo[a]pyrene. Benzo[a]pyrene-7,8-dihydrodiol + Glutathione <=> 7,8-Dihydro-7-hydroxy-8-S-glutathionyl-benzo[a]pyrene + H2O (R07084, EC 2.5.1.18). Catalysed by glutathione S-transferase: 137920125, 137921428, 137921736, 137921791, gfzf, GSTd1, GSTe6, 137924063, 137925563, GSTd2, GSTo3, 137926479, 137929313, 137929871, GSTt1; prostaglandin-H2 D-isomerase / glutathione transferase: 137918863, GstS1, 137922912, 137927413.
Benzo[a]pyrene-4,5-oxide => 4,5-Dihydro-4-hydroxy-5-S-glutathionyl-benzo[a]pyrene. Benzo[a]pyrene-4,5-oxide + Glutathione <=> 4,5-Dihydro-4-hydroxy-5-S-glutathionyl-benzo[a]pyrene (R07083, EC 2.5.1.18). Catalysed by glutathione S-transferase: 137920125, 137921428, 137921736, 137921791, gfzf, GSTd1, GSTe6, 137924063, 137925563, GSTd2, GSTo3, 137926479, 137929313, 137929871, GSTt1; prostaglandin-H2 D-isomerase / glutathione transferase: 137918863, GstS1, 137922912, 137927413.
2,2-Dichloroacetaldehyde => S-(2,2-Dichloro-1-hydroxy)ethyl glutathione. 2,2-Dichloroacetaldehyde + Glutathione <=> S-(2,2-Dichloro-1-hydroxy)ethyl glutathione (R07091, EC 2.5.1.18). Catalysed by glutathione S-transferase: 137920125, 137921428, 137921736, 137921791, gfzf, GSTd1, GSTe6, 137924063, 137925563, GSTd2, GSTo3, 137926479, 137929313, 137929871, GSTt1; prostaglandin-H2 D-isomerase / glutathione transferase: 137918863, GstS1, 137922912, 137927413.
1,1-Dichloroethylene epoxide => 2-(S-Glutathionyl)acetyl chloride. 1,1-Dichloroethylene epoxide + Glutathione <=> 2-(S-Glutathionyl)acetyl chloride + Hydrochloric acid (R07092, EC 2.5.1.18). Catalysed by glutathione S-transferase: 137920125, 137921428, 137921736, 137921791, gfzf, GSTd1, GSTe6, 137924063, 137925563, GSTd2, GSTo3, 137926479, 137929313, 137929871, GSTt1; prostaglandin-H2 D-isomerase / glutathione transferase: 137918863, GstS1, 137922912, 137927413.
2-(S-Glutathionyl)acetyl chloride => 2-(S-Glutathionyl)acetyl glutathione. 2-(S-Glutathionyl)acetyl chloride + Glutathione <=> 2-(S-Glutathionyl)acetyl glutathione + Hydrochloric acid (R07094, EC 2.5.1.18). Catalysed by glutathione S-transferase: 137920125, 137921428, 137921736, 137921791, gfzf, GSTd1, GSTe6, 137924063, 137925563, GSTd2, GSTo3, 137926479, 137929313, 137929871, GSTt1; prostaglandin-H2 D-isomerase / glutathione transferase: 137918863, GstS1, 137922912, 137927413.
Chloroacetyl chloride => S-(2-Chloroacetyl)glutathione. Chloroacetyl chloride + Glutathione <=> S-(2-Chloroacetyl)glutathione + Hydrochloric acid (R07093, EC 2.5.1.18). Catalysed by glutathione S-transferase: 137920125, 137921428, 137921736, 137921791, gfzf, GSTd1, GSTe6, 137924063, 137925563, GSTd2, GSTo3, 137926479, 137929313, 137929871, GSTt1; prostaglandin-H2 D-isomerase / glutathione transferase: 137918863, GstS1, 137922912, 137927413.
Chloral hydrate => Trichloroethanol. Chloral hydrate + NADH + H+ <=> Trichloroethanol + NAD+ + H2O (R07105, EC 1.1.1.1). Catalysed by S-(hydroxymethyl)glutathione dehydrogenase / alcohol dehydrogenase: Fdh (137919195).
Trichloroethanol <=> Trichloroethanol glucuronide. Trichloroethanol + UDP-glucuronate <=> Trichloroethanol glucuronide + UDP (R07106, EC 2.4.1.17). Catalysed by glucuronosyltransferase: Ugt2 (137919731), UGT47A1 (137919836), 137920203, 137920224, 137924492, 137924494, 137924495, 137924496, 137924499, 137924502, 137924503, 137924505, 137924615, 137924628, 137924703, 137924704, 137924705, 137924726, 137926181, 137930246, UGT44A1 (137932090), UGT46A2 (137932684), 137932915, UGT39B1 (137933471).
Trichloroethene => S-(1,2-Dichlorovinyl)glutathione. Trichloroethene + Glutathione <=> S-(1,2-Dichlorovinyl)glutathione + Hydrochloric acid (R07100, EC 2.5.1.18). Catalysed by glutathione S-transferase: 137920125, 137921428, 137921736, 137921791, gfzf, GSTd1, GSTe6, 137924063, 137925563, GSTd2, GSTo3, 137926479, 137929313, 137929871, GSTt1; prostaglandin-H2 D-isomerase / glutathione transferase: 137918863, GstS1, 137922912, 137927413.
2-Bromoacetaldehyde => S-(Formylmethyl)glutathione. 2-Bromoacetaldehyde + Glutathione <=> S-(Formylmethyl)glutathione + Hydrobromic acid (R07116, EC 2.5.1.18). Catalysed by glutathione S-transferase: 137920125, 137921428, 137921736, 137921791, gfzf, GSTd1, GSTe6, 137924063, 137925563, GSTd2, GSTo3, 137926479, 137929313, 137929871, GSTt1; prostaglandin-H2 D-isomerase / glutathione transferase: 137918863, GstS1, 137922912, 137927413.
1,2-Dibromoethane => Glutathione episulfonium ion. 1,2-Dibromoethane + Glutathione + H+ <=> Glutathione episulfonium ion + 2 Hydrobromic acid (R07113, EC 2.5.1.18). Catalysed by glutathione S-transferase: 137920125, 137921428, 137921736, 137921791, gfzf, GSTd1, GSTe6, 137924063, 137925563, GSTd2, GSTo3, 137926479, 137929313, 137929871, GSTt1; prostaglandin-H2 D-isomerase / glutathione transferase: 137918863, GstS1, 137922912, 137927413.
Aflatoxin B1-exo-8,9-epoxide => Aflatoxin B1exo-8,9-epoxide-GSH. Aflatoxin B1-exo-8,9-epoxide + Glutathione <=> Aflatoxin B1exo-8,9-epoxide-GSH (R09409, EC 2.5.1.18). Catalysed by glutathione S-transferase: 137920125, 137921428, 137921736, 137921791, gfzf, GSTd1, GSTe6, 137924063, 137925563, GSTd2, GSTo3, 137926479, 137929313, 137929871, GSTt1; prostaglandin-H2 D-isomerase / glutathione transferase: 137918863, GstS1, 137922912, 137927413.
4-(N-Nitrosomethylamino)-1-(3-pyridyl)-1-butanone => 4-(Methylnitrosamino)-1-(3-pyridyl)-1-butanol. 4-(N-Nitrosomethylamino)-1-(3-pyridyl)-1-butanone + NADPH + H+ <=> 4-(Methylnitrosamino)-1-(3-pyridyl)-1-butanol + NADP+ (R09420, EC 1.1.1.184). Catalysed by carbonyl reductase 1: 137922243, 137922293, 137922328, 137922344, 137922511, 137925234, 137925516.
Links 4-(Methylnitrosamino)-1-(3-pyridyl)-1-butanol and 4-(Methylnitrosamino)-1-(3-pyridyl)-1-butanol glucuronide. 4-(Methylnitrosamino)-1-(3-pyridyl)-1-butanol + UDP-glucuronate <=> 4-(Methylnitrosamino)-1-(3-pyridyl)-1-butanol glucuronide + UDP (R09426, EC 2.4.1.17). Catalysed by glucuronosyltransferase: Ugt2, UGT47A1, 137920203, 137920224, 137924492, 137924494, 137924495, 137924496, 137924499, 137924502, 137924503, 137924505, 137924615, 137924628, 137924703, 137924704, 137924705, 137924726, 137926181, 137930246, UGT44A1, UGT46A2, 137932915, UGT39B1.
Links 4-(Methylnitrosamino)-1-(3-pyridyl)-1-butanol and NNAL-N-glucuronide. 4-(Methylnitrosamino)-1-(3-pyridyl)-1-butanol + UDP-glucuronate <=> NNAL-N-glucuronide + UDP (R09427, EC 2.4.1.17). Catalysed by glucuronosyltransferase: Ugt2, UGT47A1, 137920203, 137920224, 137924492, 137924494, 137924495, 137924496, 137924499, 137924502, 137924503, 137924505, 137924615, 137924628, 137924703, 137924704, 137924705, 137924726, 137926181, 137930246, UGT44A1, UGT46A2, 137932915, UGT39B1.
